# Protein biosynthesis > organelle machinery > plastidial ribosome > large ribosomal subunit proteome > component psRPL9

Organism: Cucumis sativus L.
Source: MapMan bin assignment (PLAZA 5.0)

Genes assigned to this bin (1):
- CsaV3_1G013140

Identifier: 17.7.2.1.7
Parent bin: Protein biosynthesis > organelle machinery > plastidial ribosome > large ribosomal subunit proteome
